2780086.3 (emmamglass/ProbioticsAndWomensHealth): genome-scale metabolic model of Sandaracinobacteroides hominis
File 2780086.3.sbml in the GitHub repository emmamglass/ProbioticsAndWomensHealth.

The model has 1335 reactions, 1474 metabolites and 1154 genes. Metabolites by compartment: cytosol 1423, extracellular 51.
The model file names no subsystems; reactions are grouped by the subsystem or pathway that their identifiers have in BiGG, VMH, KEGG or MetaCyc, so a group may be only a fragment of its pathway.

Subsystems (reactions, genes):
- Reactions with no subsystem: 108, 159
- Purine metabolism: 72, 81
- Exchange and demand reactions: 52, 0
- Pyrimidine metabolism: 48, 43
- Fatty acid biosynthesis: 43, 37
- Transport: 42, 0
- Arginine and proline metabolism: 38, 47
- Glycine, serine and threonine metabolism: 33, 43
- Porphyrin and chlorophyll metabolism: 33, 43
- Metabolism of xenobiotics by cytochrome P450: 29, 27
- Glycolysis / Gluconeogenesis: 28, 51
- Cysteine and methionine metabolism: 24, 33
- Glycerophospholipid metabolism: 24, 14
- Phenylalanine metabolism: 23, 54
- Fatty acid elongation: 22, 23
- Ubiquinone and other terpenoid-quinone biosynthesis: 21, 32
- Pentose phosphate pathway: 20, 21
- Valine, leucine and isoleucine degradation: 19, 55
- Alanine, aspartate and glutamate metabolism: 19, 25
- Phenylalanine, tyrosine and tryptophan biosynthesis: 19, 22
- Histidine metabolism: 18, 36
- Nicotinate and nicotinamide metabolism: 18, 29
- Valine, leucine and isoleucine biosynthesis: 17, 17
- Pyruvate metabolism: 16, 26
- Tyrosine metabolism: 15, 18
- Glyoxylate and dicarboxylate metabolism: 15, 29
- Folate biosynthesis: 14, 17
- One carbon pool by folate: 14, 11
- Pantothenate and CoA biosynthesis: 14, 16
- Vitamin B6 metabolism: 13, 10
- Citrate cycle (TCA cycle): 12, 19
- Amino sugar and nucleotide sugar metabolism: 12, 16
- Tryptophan metabolism: 12, 18
- Fructose and mannose metabolism: 12, 12
- Limonene and pinene degradation: 11, 20
- Chlorocyclohexane and chlorobenzene degradation: 11, 12
- Glutathione metabolism: 11, 16
- Steroid hormone biosynthesis: 11, 5
- Fatty Acid Degradation: 10, 58
- Benzoate degradation: 10, 17
- Aminobenzoate degradation: 10, 9
- Terpenoid backbone biosynthesis: 10, 10
- Lysine biosynthesis: 10, 19
- Pentose and glucuronate interconversions: 10, 21
- Chloroalkane and chloroalkene degradation: 10, 21
- Streptomycin biosynthesis: 9, 12
- Primary bile acid biosynthesis: 9, 4
- Riboflavin metabolism: 9, 9
- Starch and sucrose metabolism: 9, 14
- Methane metabolism: 9, 13
- Nitrogen metabolism: 8, 12
- Glycerolipid metabolism: 8, 15
- Drug metabolism - cytochrome P450: 8, 30
- beta-Alanine metabolism: 7, 38
- Thiamine metabolism: 7, 11
- Selenocompound metabolism: 7, 24
- Inositol phosphate metabolism: 7, 10
- Sulfur metabolism: 7, 9
- Carotenoid biosynthesis: 7, 3
- Galactose metabolism: 7, 7
- Biotin metabolism: 6, 7
- Arachidonic acid metabolism: 6, 5
- Xylene degradation: 6, 3
- Naphthalene degradation: 6, 11
- Monoterpenoid biosynthesis: 6, 4
- Peptidoglycan biosynthesis: 6, 8
- Butanoate metabolism: 6, 7
- Glucosinolate biosynthesis: 6, 3
- Cyanoamino acid metabolism: 5, 9
- C5-Branched dibasic acid metabolism: 4, 9
- D-Alanine metabolism: 4, 7
- D-Glutamine and D-glutamate metabolism: 4, 4
- Propanoate metabolism: 4, 3
- Drug metabolism - other enzymes: 4, 7
- Ascorbate and aldarate metabolism: 4, 10
- D-Arginine and D-ornithine metabolism: 4, 3
- Steroid biosynthesis: 4, 2
- fatty acid beta-oxidation II (peroxisome): 3, 23
- Caprolactam degradation: 3, 10
- Toluene degradation: 3, 8
- Nitrotoluene degradation: 3, 1
- Taurine and hypotaurine metabolism: 3, 4
- Styrene degradation: 3, 5
- Retinol metabolism: 3, 9
- Biosynthesis of unsaturated fatty acids: 3, 10
- Ether lipid metabolism: 3, 2
- Geraniol degradation: 3, 12
- Synthesis and degradation of ketone bodies: 3, 7
- Steroid degradation: 3, 5
- Sphingolipid metabolism: 3, 10
- Fluorobenzoate degradation: 2, 7
- Carbon fixation pathways in prokaryotes: 2, 6
- molybdenum cofactor biosynthesis: 2, 8
- Lysine degradation: 2, 3
- Phenylpropanoid biosynthesis: 2, 8
- Aminoacyl-tRNA biosynthesis: 2, 3
- Tetracycline biosynthesis: 2, 1
- rebeccamycin biosynthesis: 2, 6
- Penicillin and cephalosporin biosynthesis: 2, 2
- Carbon fixation in photosynthetic organisms: 2, 2
- Lipopolysaccharide biosynthesis: 2, 2
- Novobiocin biosynthesis: 2, 1
- pyoverdine I biosynthesis: 2, 0
- S-methyl-5'-thioadenosine degradation III: 1, 3
- unsaturated, even numbered fatty acid beta-oxidation: 1, 9
- cyanate degradation: 1, 3
- sulfide oxidation III (persulfide dioxygenase): 1, 1
- Butirosin and neomycin biosynthesis: 1, 1
- pyruvate fermentation to acetate and lactate I: 1, 9
- superpathway of seleno-compound metabolism: 1, 4
- Bisphenol degradation: 1, 1
- acetyl-CoA fermentation to butanoate II: 1, 1
- 4-hydroxyphenylacetate degradation: 1, 1
- Biosynthesis of siderophore group nonribosomal peptides: 1, 2
- Dioxin degradation: 1, 2
- Polycyclic aromatic hydrocarbon degradation: 1, 2
- Clavulanic acid biosynthesis: 1, 1
- Lipoic acid metabolism: 1, 2
- superpathway of cytosolic glycolysis (plants), pyruvate dehydrogenase and TCA cycle: 1, 5
- Biosynthesis of type II polyketide backbone: 1, 1
- nylon-6 oligomer degradation: 1, 1
- Biosynthesis of ansamycins: 1, 1
- N-Glycan biosynthesis: 1, 2
- superpathway of (Kdo)2-lipid A biosynthesis: 1, 1
- enterobacterial common antigen biosynthesis: 1, 2
- Glycosphingolipid biosynthesis - ganglio series: 1, 1
- glycerol degradation V: 1, 1
- Biosynthesis of vancomycin group antibiotics: 1, 1
- Phosphonate and phosphinate metabolism: 1, 1
- beta-alanine biosynthesis II: 1, 1
- lactose degradation II: 1, 1
- L-methionine biosynthesis IV (archaea): 1, 0
- L-lysine biosynthesis I: 1, 0
- type IV lipoteichoic acid biosynthesis (S. pneumoniae): 1, 0
- iron reduction and absorption: 1, 0
- nitrate reduction I (denitrification): 1, 0
- assimilatory sulfate reduction II: 1, 0

Biomass reaction Biomass Reaction: 0.4 Protein biosynthesis + 0.15 RNA transcription + 0.05 DNA replication + 0.05 Lipid + 0.2 Cofactor Pool + 20 H2O + 20 ATP => Biomass + 20 ADP + 20 Phosphate